Mismatch repair - Acanthopagrus latus (yellowfin seabream)
KEGG pathway alat03430
Organism: Acanthopagrus latus (yellowfin seabream) (Eukaryotes > Animals > Fishes > other Teleostei)
Derived from the reference map by orthology, which does not show that the pathway is active here.
Class: Genetic Information Processing > Replication and repair

Genes:
* pold1 (119013372): DNA polymerase delta catalytic subunit [K02327; EC 2.7.7.7]
* pold2 (119019170): DNA polymerase delta subunit 2 [K02328]
* ssbp1 (119032211): single-stranded DNA-binding protein, mitochondrial [K03111]
* pold3 (119011133): DNA polymerase delta subunit 3 isoform X1 [K03504]
* pold4 (119022096): DNA polymerase delta subunit 4 [K03505]
* pcna (119019013): proliferating cell nuclear antigen [K04802]
* rpa1 (119010983): replication protein A 70 kDa DNA-binding subunit isoform X1 [K07466]
* 119030735: replication protein A 70 kDa DNA-binding subunit-like isoform X1 [K07466]
* mlh1 (119033356): DNA mismatch repair protein Mlh1 [K08734]
* msh2 (119009610): DNA mismatch repair protein Msh2 [K08735]
* msh3 (119019527): DNA mismatch repair protein Msh3 isoform X1 [K08736]
* msh6 (119033368): DNA mismatch repair protein Msh6 [K08737]
* mlh3 (119004335): DNA mismatch repair protein Mlh3 isoform X1 [K08739]
* rpa2 (119005432): replication protein A 32 kDa subunit [K10739]
* 119016781: replication protein A 32 kDa subunit-like isoform X1 [K10739]
* rpa3 (119017125): replication protein A 14 kDa subunit [K10740]
* exo1 (119034092): exonuclease 1 isoform X1 [K10746; EC 3.1.-.-]
* lig1 (119011550): DNA ligase 1 [K10747; EC 6.5.1.1, 6.5.1.6, 6.5.1.7]
* rfc1 (119022125): replication factor C subunit 1 [K10754]
* rfc2 (119022482): replication factor C subunit 2 [K10755]
* rfc4 (119029332): replication factor C subunit 4 [K10755]
* rfc5 (119019377): replication factor C subunit 5 [K10756]
* rfc3 (119031013): replication factor C subunit 3 [K10756]
* pms2 (119009928): mismatch repair endonuclease PMS2 [K10858]
